Organism: Zea mays
Source: MapMan bin assignment (PLAZA 5.0)

Genes assigned to this bin (9):
LOC103650768, LOC100279587, LOC103651223, LOC100192075, LOC542510, LOC103636300, LOC100170246, LOC100285932, LOC100283735

MapMan bin: Carbohydrate metabolism > sucrose metabolism > degradation > hexokinase
Identifier: 3.1.4.3
Parent bin: Carbohydrate metabolism > sucrose metabolism > degradation
